# Phosphonate and phosphinate metabolism - Rhodobacter capsulatus
KEGG pathway rcp00440
Organism: Rhodobacter capsulatus (Prokaryotes > Bacteria > Alphaproteobacteria > Rhodobacter)
Derived from the reference map by orthology, which does not show that the pathway is active here.
Class: Metabolism > Metabolism of other amino acids

Natural products containing carbon-phosphorous bonds, so-called C-P compounds, are derivatives of phosphonate and phosphinate with substitution of alkyl group for hydrogen of phosphorus-hydrogen bonds. C-P compounds have been found in many organisms, but only protists and bacteria, mostly Actinobacteria, have biosynthetic capacity. A common reaction in the biosynthetic pathway is C-P bond forming reaction from phosphoenolpyruvate (PEP) to phosphonopyruvate (PnPy) catalyzed by PEP phosphomutase. 2-Aminoethylphosphonate (AEP) is the most abundant C-P compound in the natural world. AEP derivatives include phosphonoprotein, phosphonoglycan, and phosphonolipid. Other known C-P compounds are bioactive substances used in medicine (antibiotics) and agriculture (herbicide) such as fosfomycin, FR-33289, rhizocticin, and bialaphos.

Reactions:
  Phosphonoacetaldehyde => Acetaldehyde. Phosphonoacetaldehyde + H2O <=> Acetaldehyde + Orthophosphate (R00747, EC 3.11.1.1). Catalysed by phosphonoacetaldehyde hydrolase: phnX (RCAP_rcc03375).
  Methylphosphonate => alpha-D-Ribose 1-methylphosphonate 5-triphosphate. ATP + Methylphosphonate <=> alpha-D-Ribose 1-methylphosphonate 5-triphosphate + Adenine (R10185, EC 2.7.8.37). Catalysed by alpha-D-ribose 1-methylphosphonate 5-triphosphate synthase subunit PhnL: phnL (RCAP_rcc01199); alpha-D-ribose 1-methylphosphonate 5-triphosphate synthase subunit PhnI: phnI (RCAP_rcc01195); alpha-D-ribose 1-methylphosphonate 5-triphosphate synthase subunit PhnH: phnH (RCAP_rcc01194); alpha-D-ribose 1-methylphosphonate 5-triphosphate synthase subunit PhnG: phnG (RCAP_rcc01193).
  alpha-D-Ribose 1-methylphosphonate 5-triphosphate => alpha-D-Ribose 1-methylphosphonate 5-phosphate. alpha-D-Ribose 1-methylphosphonate 5-triphosphate + H2O <=> alpha-D-Ribose 1-methylphosphonate 5-phosphate + Diphosphate (R10186, EC 3.6.1.63). Catalysed by alpha-D-ribose 1-methylphosphonate 5-triphosphate diphosphatase: phnM (RCAP_rcc01202).
  alpha-D-Ribose 1-methylphosphonate 5-phosphate => Methane + alpha-D-Ribose 1,2-cyclic phosphate 5-phosphate. alpha-D-Ribose 1-methylphosphonate 5-phosphate + S-Adenosyl-L-methionine + Reduced acceptor <=> alpha-D-Ribose 1,2-cyclic phosphate 5-phosphate + Methane + L-Methionine + 5'-Deoxyadenosine + Acceptor (R10204, EC 4.7.1.1). Catalysed by alpha-D-ribose 1-methylphosphonate 5-phosphate C-P lyase: phnJ (RCAP_rcc01197).
  alpha-D-Ribose 1,2-cyclic phosphate 5-phosphate => D-Ribose 1,5-bisphosphate. alpha-D-Ribose 1,2-cyclic phosphate 5-phosphate + H2O <=> D-Ribose 1,5-bisphosphate (R10205, EC 3.1.4.55). Catalysed by phosphoribosyl 1,2-cyclic phosphate phosphodiesterase: RCAP_rcc01248.

Compounds on the reference map, across all species:
Pyruvate; Acetate; Glycine; Formate; Phosphoenolpyruvate; Acetaldehyde; D-Ribose 5-phosphate; D-Ribose 1,5-bisphosphate; Methane; 3-Phosphonopyruvate; Phosphonoacetaldehyde; 2-Aminoethylphosphonate; L-Phosphinothricin; 2-Amino-3-phosphonopropanoate; CMP-2-aminoethylphosphonate; CMP-N-trimethyl-2-aminoethylphosphonate; Diacylglyceryl-2-aminoethylphosphonate; Diacylglyceryl-N-trimethyl-2-aminoethylphosphonate; Lipophosphonoglycan; (2-Amino-1-hydroxyethyl)phosphonate; N-Monomethyl-2-aminoethylphosphonate; N-Dimethyl-2-aminoethylphosphonate; Ceramide 2-aminoethylphosphonate; Phosphonoacetate; Ciliatocholate; 1-Carboxyvinyl carboxyphosphonate; 3-(Hydrohydroxyphosphoryl)pyruvate; 2-Hydroxyethylphosphonate; Hydroxymethylphosphonate; Phosphonoformate; Bialaphos; N-Trimethyl-2-aminoethylphosphonate; Rhizocticin B; 2-Oxo-4-phosphonobutanoate; FR 900098; Formylphosphonate; Rhizocticin A; Phosphonoformyl-CMP; 2-Phosphinomethylmalate; Deamino-alpha-keto-demethylphosphinothricin; N-Acetyldemethylphosphinothricin; N-Acetyldemethylphosphinothricin tripeptide; N-Acetylbialaphos; N-Acetylphosphinothricin; Rhizocticin C; Rhizocticin D; Demethylphosphinothricin; Methylphosphonate; alpha-D-Ribose 1-methylphosphonate 5-triphosphate; alpha-D-Ribose 1-methylphosphonate 5-phosphate; alpha-D-Ribose 1,2-cyclic phosphate 5-phosphate; D-Ribose 2,5-bisphosphate; 3-Phosphinomethylmalate; 2-Acetamidoethylphosphonate; N-Ethylacetamide; (R)-2-(Phosphonomethyl)malate; (1R)-(2-Amino-1-hydroxyethyl)phosphonate

Related pathways:
  Glycolysis / Gluconeogenesis; Pentose phosphate pathway; Glycine, serine and threonine metabolism
